Peptide metabolism in Citrobacter freundii FDAARGOS 61
Subsystem of AGORA2 Citrobacter freundii FDAARGOS 61, a genome-scale metabolic model of Citrobacter freundii FDAARGOS 61, version 2.01. It holds 18 reactions and 9 genes.

- L-alanyl-L-aspartate + H2O <-> L-alanine + L-aspartate in the cytosol. Hydrolysis of L-alanyl-L-aspartate (EC 3.4.11.23), encoded by Citrobacter_freundii_FDAARGOS_61__.RAST.CDS.92 or Citrobacter_freundii_FDAARGOS_61__.RAST.CDS.404 or Citrobacter_freundii_FDAARGOS_61__.RAST.CDS.2562 or Citrobacter_freundii_FDAARGOS_61__.RAST.CDS.4244 or Citrobacter_freundii_FDAARGOS_61__.RAST.CDS.4956 or Citrobacter_freundii_FDAARGOS_61__.RAST.CDS.4335 or Citrobacter_freundii_FDAARGOS_61__.RAST.CDS.2432 or (Citrobacter_freundii_FDAARGOS_61__.RAST.CDS.1603 or Citrobacter_freundii_FDAARGOS_61__.RAST.CDS.4335 or Citrobacter_freundii_FDAARGOS_61__.RAST.CDS.2473).
- L-alanyl-L-glutamine + H2O <-> L-alanine + L-glutamine in the cytosol. Hydrolysis of L-alanyl-L-glutamine (EC 3.4.11.23), encoded by Citrobacter_freundii_FDAARGOS_61__.RAST.CDS.92 or Citrobacter_freundii_FDAARGOS_61__.RAST.CDS.404 or Citrobacter_freundii_FDAARGOS_61__.RAST.CDS.2562 or Citrobacter_freundii_FDAARGOS_61__.RAST.CDS.4244 or Citrobacter_freundii_FDAARGOS_61__.RAST.CDS.4956 or Citrobacter_freundii_FDAARGOS_61__.RAST.CDS.4335 or Citrobacter_freundii_FDAARGOS_61__.RAST.CDS.2432 or (Citrobacter_freundii_FDAARGOS_61__.RAST.CDS.1603 or Citrobacter_freundii_FDAARGOS_61__.RAST.CDS.4335 or Citrobacter_freundii_FDAARGOS_61__.RAST.CDS.2473).
- L-alanyl-L-glutamate + H2O <-> L-alanine + L-glutamate in the cytosol. Hydrolysis of L-alanyl-L-glutamate (EC 3.4.11.23), encoded by Citrobacter_freundii_FDAARGOS_61__.RAST.CDS.92 or Citrobacter_freundii_FDAARGOS_61__.RAST.CDS.404 or Citrobacter_freundii_FDAARGOS_61__.RAST.CDS.2562 or Citrobacter_freundii_FDAARGOS_61__.RAST.CDS.4244 or Citrobacter_freundii_FDAARGOS_61__.RAST.CDS.4956 or Citrobacter_freundii_FDAARGOS_61__.RAST.CDS.4335 or Citrobacter_freundii_FDAARGOS_61__.RAST.CDS.2432 or (Citrobacter_freundii_FDAARGOS_61__.RAST.CDS.2473 or Citrobacter_freundii_FDAARGOS_61__.RAST.CDS.4335 or Citrobacter_freundii_FDAARGOS_61__.RAST.CDS.1603).
- L-alanylglycine + H2O <-> L-alanine + Glycine in the cytosol. Hydrolysis of L-alanylglycine (EC 3.4.11.23), encoded by Citrobacter_freundii_FDAARGOS_61__.RAST.CDS.92 or Citrobacter_freundii_FDAARGOS_61__.RAST.CDS.404 or Citrobacter_freundii_FDAARGOS_61__.RAST.CDS.2562 or Citrobacter_freundii_FDAARGOS_61__.RAST.CDS.4244 or Citrobacter_freundii_FDAARGOS_61__.RAST.CDS.4956 or Citrobacter_freundii_FDAARGOS_61__.RAST.CDS.4335 or Citrobacter_freundii_FDAARGOS_61__.RAST.CDS.2432 or (Citrobacter_freundii_FDAARGOS_61__.RAST.CDS.1603 or Citrobacter_freundii_FDAARGOS_61__.RAST.CDS.4335 or Citrobacter_freundii_FDAARGOS_61__.RAST.CDS.2473).
- L-alanyl-L-histidine + H2O <-> L-alanine + L-histidine in the cytosol. Hydrolysis of L-alanyl-L-histidine (EC 3.4.11.23), encoded by Citrobacter_freundii_FDAARGOS_61__.RAST.CDS.92 or Citrobacter_freundii_FDAARGOS_61__.RAST.CDS.404 or Citrobacter_freundii_FDAARGOS_61__.RAST.CDS.2562 or Citrobacter_freundii_FDAARGOS_61__.RAST.CDS.4244 or Citrobacter_freundii_FDAARGOS_61__.RAST.CDS.4956 or Citrobacter_freundii_FDAARGOS_61__.RAST.CDS.4335 or Citrobacter_freundii_FDAARGOS_61__.RAST.CDS.2432 or (Citrobacter_freundii_FDAARGOS_61__.RAST.CDS.4335 or Citrobacter_freundii_FDAARGOS_61__.RAST.CDS.1603 or Citrobacter_freundii_FDAARGOS_61__.RAST.CDS.2473).
- L-alanyl-L-leucine + H2O <-> L-alanine + L-leucine in the cytosol. Hydrolysis of L-alanyl-L-leucine (EC 3.4.11.23), encoded by Citrobacter_freundii_FDAARGOS_61__.RAST.CDS.92 or Citrobacter_freundii_FDAARGOS_61__.RAST.CDS.404 or Citrobacter_freundii_FDAARGOS_61__.RAST.CDS.2562 or Citrobacter_freundii_FDAARGOS_61__.RAST.CDS.4244 or Citrobacter_freundii_FDAARGOS_61__.RAST.CDS.4956 or Citrobacter_freundii_FDAARGOS_61__.RAST.CDS.4335 or Citrobacter_freundii_FDAARGOS_61__.RAST.CDS.2432 or (Citrobacter_freundii_FDAARGOS_61__.RAST.CDS.2473 or Citrobacter_freundii_FDAARGOS_61__.RAST.CDS.1603 or Citrobacter_freundii_FDAARGOS_61__.RAST.CDS.4335).
- L-alanyl-L-threonine + H2O <-> L-alanine + L-threonine in the cytosol. Hydrolysis of L-alanyl-L-threonine (EC 3.4.11.23), encoded by Citrobacter_freundii_FDAARGOS_61__.RAST.CDS.92 or Citrobacter_freundii_FDAARGOS_61__.RAST.CDS.404 or Citrobacter_freundii_FDAARGOS_61__.RAST.CDS.2562 or Citrobacter_freundii_FDAARGOS_61__.RAST.CDS.4244 or Citrobacter_freundii_FDAARGOS_61__.RAST.CDS.4956 or Citrobacter_freundii_FDAARGOS_61__.RAST.CDS.4335 or Citrobacter_freundii_FDAARGOS_61__.RAST.CDS.2432 or (Citrobacter_freundii_FDAARGOS_61__.RAST.CDS.4335 or Citrobacter_freundii_FDAARGOS_61__.RAST.CDS.1603 or Citrobacter_freundii_FDAARGOS_61__.RAST.CDS.2473).
- H2O + L-methionyl-L-alanine <-> L-alanine + L-methionine in the cytosol. Hydrolysis of L-methionyl-L-alanine (EC 3.4.11.23), encoded by Citrobacter_freundii_FDAARGOS_61__.RAST.CDS.92 or Citrobacter_freundii_FDAARGOS_61__.RAST.CDS.404 or Citrobacter_freundii_FDAARGOS_61__.RAST.CDS.2562 or Citrobacter_freundii_FDAARGOS_61__.RAST.CDS.4244 or Citrobacter_freundii_FDAARGOS_61__.RAST.CDS.4956 or Citrobacter_freundii_FDAARGOS_61__.RAST.CDS.4335 or Citrobacter_freundii_FDAARGOS_61__.RAST.CDS.2432 or (Citrobacter_freundii_FDAARGOS_61__.RAST.CDS.2473 or Citrobacter_freundii_FDAARGOS_61__.RAST.CDS.4335 or Citrobacter_freundii_FDAARGOS_61__.RAST.CDS.1603).
- Glycyl-L-methionine + H2O <-> Glycine + L-methionine in the cytosol. Hydrolysis of Glycyl-L-methionine (EC 3.4.11.23), encoded by Citrobacter_freundii_FDAARGOS_61__.RAST.CDS.92 or Citrobacter_freundii_FDAARGOS_61__.RAST.CDS.404 or Citrobacter_freundii_FDAARGOS_61__.RAST.CDS.2562 or Citrobacter_freundii_FDAARGOS_61__.RAST.CDS.4244 or Citrobacter_freundii_FDAARGOS_61__.RAST.CDS.4956 or Citrobacter_freundii_FDAARGOS_61__.RAST.CDS.4335 or Citrobacter_freundii_FDAARGOS_61__.RAST.CDS.2432 or (Citrobacter_freundii_FDAARGOS_61__.RAST.CDS.1603 or Citrobacter_freundii_FDAARGOS_61__.RAST.CDS.4335 or Citrobacter_freundii_FDAARGOS_61__.RAST.CDS.2473).
- Glycyl-L-asparagine + H2O <-> L-asparagine + Glycine in the cytosol. Hydrolysis of Glycyl-L-asparagine (EC 3.4.11.23), encoded by Citrobacter_freundii_FDAARGOS_61__.RAST.CDS.92 or Citrobacter_freundii_FDAARGOS_61__.RAST.CDS.404 or Citrobacter_freundii_FDAARGOS_61__.RAST.CDS.2562 or Citrobacter_freundii_FDAARGOS_61__.RAST.CDS.4244 or Citrobacter_freundii_FDAARGOS_61__.RAST.CDS.4956 or Citrobacter_freundii_FDAARGOS_61__.RAST.CDS.4335 or Citrobacter_freundii_FDAARGOS_61__.RAST.CDS.2432 or (Citrobacter_freundii_FDAARGOS_61__.RAST.CDS.1603 or Citrobacter_freundii_FDAARGOS_61__.RAST.CDS.4335 or Citrobacter_freundii_FDAARGOS_61__.RAST.CDS.2473).
- Glycyl-L-aspartate + H2O <-> L-aspartate + Glycine in the cytosol. Hydrolysis of Glycyl-L-aspartate (EC 3.4.11.23), encoded by Citrobacter_freundii_FDAARGOS_61__.RAST.CDS.92 or Citrobacter_freundii_FDAARGOS_61__.RAST.CDS.404 or Citrobacter_freundii_FDAARGOS_61__.RAST.CDS.2562 or Citrobacter_freundii_FDAARGOS_61__.RAST.CDS.4244 or Citrobacter_freundii_FDAARGOS_61__.RAST.CDS.4956 or Citrobacter_freundii_FDAARGOS_61__.RAST.CDS.4335 or Citrobacter_freundii_FDAARGOS_61__.RAST.CDS.2432 or (Citrobacter_freundii_FDAARGOS_61__.RAST.CDS.2473 or Citrobacter_freundii_FDAARGOS_61__.RAST.CDS.1603 or Citrobacter_freundii_FDAARGOS_61__.RAST.CDS.4335).
- Glycyl-L-glutamine + H2O <-> L-glutamine + Glycine in the cytosol. Hydrolysis of Glycyl-L-glutamine (EC 3.4.11.23), encoded by Citrobacter_freundii_FDAARGOS_61__.RAST.CDS.92 or Citrobacter_freundii_FDAARGOS_61__.RAST.CDS.404 or Citrobacter_freundii_FDAARGOS_61__.RAST.CDS.2562 or Citrobacter_freundii_FDAARGOS_61__.RAST.CDS.4244 or Citrobacter_freundii_FDAARGOS_61__.RAST.CDS.4956 or Citrobacter_freundii_FDAARGOS_61__.RAST.CDS.4335 or Citrobacter_freundii_FDAARGOS_61__.RAST.CDS.2432 or (Citrobacter_freundii_FDAARGOS_61__.RAST.CDS.2473 or Citrobacter_freundii_FDAARGOS_61__.RAST.CDS.1603 or Citrobacter_freundii_FDAARGOS_61__.RAST.CDS.4335).
- Glycyl-L-glutamate + H2O <-> L-glutamate + Glycine in the cytosol. Hydrolysis of Glycyl-L-glutamate (EC 3.4.11.23), encoded by Citrobacter_freundii_FDAARGOS_61__.RAST.CDS.92 or Citrobacter_freundii_FDAARGOS_61__.RAST.CDS.404 or Citrobacter_freundii_FDAARGOS_61__.RAST.CDS.2562 or Citrobacter_freundii_FDAARGOS_61__.RAST.CDS.4244 or Citrobacter_freundii_FDAARGOS_61__.RAST.CDS.4956 or Citrobacter_freundii_FDAARGOS_61__.RAST.CDS.4335 or Citrobacter_freundii_FDAARGOS_61__.RAST.CDS.2432 or (Citrobacter_freundii_FDAARGOS_61__.RAST.CDS.4335 or Citrobacter_freundii_FDAARGOS_61__.RAST.CDS.1603 or Citrobacter_freundii_FDAARGOS_61__.RAST.CDS.2473).
- Glycylleucine + H2O <-> Glycine + L-leucine in the cytosol. Hydrolysis of Glycylleucine (EC 3.4.11.2), encoded by Citrobacter_freundii_FDAARGOS_61__.RAST.CDS.92 or Citrobacter_freundii_FDAARGOS_61__.RAST.CDS.404 or Citrobacter_freundii_FDAARGOS_61__.RAST.CDS.2562 or Citrobacter_freundii_FDAARGOS_61__.RAST.CDS.4244 or Citrobacter_freundii_FDAARGOS_61__.RAST.CDS.4956 or Citrobacter_freundii_FDAARGOS_61__.RAST.CDS.4335 or Citrobacter_freundii_FDAARGOS_61__.RAST.CDS.2432 or (Citrobacter_freundii_FDAARGOS_61__.RAST.CDS.2473 or Citrobacter_freundii_FDAARGOS_61__.RAST.CDS.1603 or Citrobacter_freundii_FDAARGOS_61__.RAST.CDS.4335).
- Glycylphenylalanine + H2O <-> Glycine + L-phenylalanine in the cytosol. Hydrolysis of Glycylphenylalanine (EC 3.4.11.2), encoded by Citrobacter_freundii_FDAARGOS_61__.RAST.CDS.92 or Citrobacter_freundii_FDAARGOS_61__.RAST.CDS.404 or Citrobacter_freundii_FDAARGOS_61__.RAST.CDS.2562 or Citrobacter_freundii_FDAARGOS_61__.RAST.CDS.4244 or Citrobacter_freundii_FDAARGOS_61__.RAST.CDS.4956 or Citrobacter_freundii_FDAARGOS_61__.RAST.CDS.4335 or Citrobacter_freundii_FDAARGOS_61__.RAST.CDS.2432 or (Citrobacter_freundii_FDAARGOS_61__.RAST.CDS.2473 or Citrobacter_freundii_FDAARGOS_61__.RAST.CDS.4335 or Citrobacter_freundii_FDAARGOS_61__.RAST.CDS.1603).
- Glycylproline + H2O <-> Glycine + L-proline in the cytosol. Hydrolysis of Prolylglycine (EC 3.4.13.18), encoded by Citrobacter_freundii_FDAARGOS_61__.RAST.CDS.92 or Citrobacter_freundii_FDAARGOS_61__.RAST.CDS.404 or Citrobacter_freundii_FDAARGOS_61__.RAST.CDS.2562 or Citrobacter_freundii_FDAARGOS_61__.RAST.CDS.4244 or Citrobacter_freundii_FDAARGOS_61__.RAST.CDS.4956 or Citrobacter_freundii_FDAARGOS_61__.RAST.CDS.4335 or Citrobacter_freundii_FDAARGOS_61__.RAST.CDS.2432 or (Citrobacter_freundii_FDAARGOS_61__.RAST.CDS.2473 or Citrobacter_freundii_FDAARGOS_61__.RAST.CDS.4335 or Citrobacter_freundii_FDAARGOS_61__.RAST.CDS.1603).
- Glycyl-L-tyrosine + H2O <-> Glycine + L-tyrosine in the cytosol. Hydrolysis of Glycyl-L-tyrosine (EC 3.4.11.23), encoded by Citrobacter_freundii_FDAARGOS_61__.RAST.CDS.92 or Citrobacter_freundii_FDAARGOS_61__.RAST.CDS.404 or Citrobacter_freundii_FDAARGOS_61__.RAST.CDS.2562 or Citrobacter_freundii_FDAARGOS_61__.RAST.CDS.4244 or Citrobacter_freundii_FDAARGOS_61__.RAST.CDS.4956 or Citrobacter_freundii_FDAARGOS_61__.RAST.CDS.4335 or Citrobacter_freundii_FDAARGOS_61__.RAST.CDS.2432 or (Citrobacter_freundii_FDAARGOS_61__.RAST.CDS.2473 or Citrobacter_freundii_FDAARGOS_61__.RAST.CDS.4335 or Citrobacter_freundii_FDAARGOS_61__.RAST.CDS.1603).
- Gly-Cys + H2O -> L-cysteine + Glycine in the cytosol. Gly-Cys aminopeptidase, encoded by Citrobacter_freundii_FDAARGOS_61__.RAST.CDS.92 or Citrobacter_freundii_FDAARGOS_61__.RAST.CDS.404 or Citrobacter_freundii_FDAARGOS_61__.RAST.CDS.2562 or Citrobacter_freundii_FDAARGOS_61__.RAST.CDS.4244 or Citrobacter_freundii_FDAARGOS_61__.RAST.CDS.4956 or Citrobacter_freundii_FDAARGOS_61__.RAST.CDS.4335 or Citrobacter_freundii_FDAARGOS_61__.RAST.CDS.2432 or (Citrobacter_freundii_FDAARGOS_61__.RAST.CDS.2473 or Citrobacter_freundii_FDAARGOS_61__.RAST.CDS.4335 or Citrobacter_freundii_FDAARGOS_61__.RAST.CDS.1603).